Organism: Desulfonauticus submarinus. Proteins placed by automatic annotation (unreviewed entries).

Sub-pathway: L-methionine from S-methyl-5-thio-alpha-D-ribose 1-phosphate
Step 1 of 6: S-methyl-5-thioribose-1-phosphate isomerase (EC 5.3.1.23). Genes: mtnA (SAMN04488516_101353, A0A1H0ABK7)
  5-(methylsulfanyl)-alpha-D-ribose 1-phosphate = 5-(methylsulfanyl)-D-ribulose 1-phosphate [RHEA:19989]

Pathway: L-methionine biosynthesis via salvage pathway (amino-acid biosynthesis) in Desulfonauticus submarinus.
